Glycine biosynthesis in Aquiluna borgnonia

Class: Amino-acid biosynthesis. Proteins placed by automatic annotation (unreviewed entries).

Sub-pathway: glycine from L-serine
Step 1 of 1: glycine hydroxymethyltransferase (EC 2.1.2.1). Genes: glyA (HRU87_01095, A0A7D4U790)
  (6R)-5,10-methylene-5,6,7,8-tetrahydrofolate + glycine + H2O = (6S)-5,6,7,8-tetrahydrofolate + L-serine [RHEA:15481]
